# adiponectin signaling pathway

Organism: Chinchilla lanigera
Source: Rat Genome Database Pathway Ontology annotations
Evidence codes: ISO sequence orthology

Adiponectin signaling, by a hormone secreted by the adipose tissue, impacts on metabolic pathways such as glucose and lipid metabolism, possibly via activation of the AMPK pathway. Its deregulation has been linked to obesity, cardiovascular diseases, diabetes and metabolic syndrome.

Genes annotated directly (3):
- Adipor2 (adiponectin receptor 2): ISO PMID:16823476; ISO PMID:18755807; ISO PMID:24797033
- Adipoq (adiponectin, C1Q and collagen domain containing): ISO PMID:16823476
- Adipor1 (adiponectin receptor 1): ISO PMID:16823476

Identifier: PW:0000563
Parent terms: is a peptide and protein hormone signaling pathway
